Pathway: Flagellar assembly - Leisingera aquaemixtae
KEGG pathway laqu02040
Organism: Leisingera aquaemixtae (Prokaryotes > Bacteria > Alphaproteobacteria > Leisingera)
Genes are placed on KEGG's reference pathway by orthology. The organism may not use every step.
Class: Cellular Processes > Cell motility

[Genes]
* fliE (R2C4_17580): flagellar hook-basal body complex protein FliE [K02408]
* fliF (R2C4_17660): flagellar M-ring protein FliF [K02409]
* R2C4_09720: flagellar motor switch protein FliG [K02410]
* R2C4_17565: FliI/YscN family ATPase [K02412; EC 7.4.2.8]
* R2C4_17535: hypothetical protein [K02414]
* R2C4_17655: flagellar basal body protein FliL [K02415]
* R2C4_17610: flagellar basal body-associated FliL family protein [K02415]
* R2C4_10170: FliM/FliN family flagellar motor switch protein [K02416]
* R2C4_17670: FliM/FliN family flagellar motor switch protein [K02417]
* fliP (R2C4_17675): flagellar type III secretion system pore protein FliP [K02419]
* R2C4_17585: flagellar biosynthetic protein FliQ [K02420]
* R2C4_17625: flagellar biosynthetic protein FliR [K02421]
* flhA (R2C4_17630): flagellar biosynthesis protein FlhA [K02400]
* R2C4_17620: flagellar biosynthesis protein FlhB [K02401]
* flgA (R2C4_17600): flagellar basal body P-ring formation protein FlgA [K02386]
* R2C4_17570: FlgB family protein [K02387]
* flgC (R2C4_17575): flagellar basal body rod protein FlgC [K02388]
* flgD (R2C4_17530): flagellar basal body rod modification protein [K02389]
* R2C4_17695: flagellar hook-basal body complex protein [K02390]
* R2C4_17590: flagellar hook-basal body complex protein [K02391]
* flgG (R2C4_17595): flagellar basal-body rod protein FlgG [K02392]
* R2C4_17605: flagellar basal body L-ring protein FlgH [K02393]
* R2C4_17680: flagellar basal body P-ring protein FlgI [K02394]
* R2C4_17540: flagellar biosynthesis protein FlgJ [K02395]
* flgK (R2C4_17690): flagellar hook-associated protein FlgK [K02396]
* R2C4_17685: flagellar biosynthesis protein FlgL [K02397]
* R2C4_18050: flagellin [K02406]
* R2C4_17550: flagellin [K02406]
* motA (R2C4_17640): flagellar motor stator protein MotA [K02556]
* R2C4_12730: peptidoglycan -binding protein [K02557]
* R2C4_17700: chemotaxis protein MotB [K02557]
* rpoD (R2C4_05195): RNA polymerase sigma factor RpoD [K03086]
